Glutathione biosynthesis in Achromobacter animicus

Class: Sulfur metabolism. Proteins placed by automatic annotation (unreviewed entries).

Sub-pathway: glutathione from L-cysteine and L-glutamate
Step 1 of 2: glutamate--cysteine ligase (EC 6.3.2.2). Genes: gshA (LMG26690_04546, A0A6S7AFD7)
  L-cysteine + L-glutamate + ATP = gamma-L-glutamyl-L-cysteine + ADP + phosphate + H(+) [RHEA:13285]
Step 2 of 2: glutathione synthase (EC 6.3.2.3). Genes: gshB (LMG26690_03223, A0A6S7A3S1)
  gamma-L-glutamyl-L-cysteine + glycine + ATP = glutathione + ADP + phosphate + H(+) [RHEA:13557]
